# Citrate cycle (TCA cycle) - Pulveribacter suum
KEGG pathway melm00020
Organism: Pulveribacter suum (Prokaryotes > Bacteria > Betaproteobacteria > Pulveribacter)
Genes are placed on KEGG's reference pathway by orthology. The organism may not use every step.
Class: Metabolism > Carbohydrate metabolism

[Citrate cycle (TCA cycle, Krebs cycle) (module M00009, complete in this genome)]
Step 1: Acetyl-CoA + Oxaloacetate <=> Citrate. Citrate + CoA <=> Acetyl-CoA + H2O + Oxaloacetate (R00351, EC 2.3.3.1). Catalysed by citrate synthase: gltA (C7H73_07110).
Step 2: Citrate <=> Isocitrate. Citrate <=> cis-Aconitate + H2O (R01325, EC 4.2.1.3). Catalysed by aconitate hydratase: acnA (C7H73_12155); aconitate hydratase 2 / 2-methylisocitrate dehydratase: acnB (C7H73_07160). Then: Isocitrate <=> cis-Aconitate + H2O (R01900, EC 4.2.1.3). Catalysed by aconitate hydratase: acnA; aconitate hydratase 2 / 2-methylisocitrate dehydratase: acnB. Alternatively: Citrate <=> Isocitrate (R01324, EC 4.2.1.3). Catalysed by aconitate hydratase: acnA; aconitate hydratase 2 / 2-methylisocitrate dehydratase: acnB.
Step 3: Isocitrate => 2-Oxoglutarate. Isocitrate + NADP+ <=> Oxalosuccinate + NADPH + H+ (R01899, EC 1.1.1.42). Catalysed by isocitrate dehydrogenase: C7H73_10535, C7H73_10550. Then: Oxalosuccinate <=> 2-Oxoglutarate + CO2 (R00268, EC 1.1.1.42). Catalysed by isocitrate dehydrogenase: C7H73_10535, C7H73_10550. Alternatively: Isocitrate + NADP+ <=> 2-Oxoglutarate + CO2 + NADPH + H+ (R00267, EC 1.1.1.42). Catalysed by isocitrate dehydrogenase: C7H73_10535, C7H73_10550.
Step 4: 2-Oxoglutarate + Enzyme N6-(lipoyl)lysine => [Dihydrolipoyllysine-residue succinyltransferase] S-succinyldihydrolipoyllysine. 2-Oxoglutarate + Thiamin diphosphate <=> 3-Carboxy-1-hydroxypropyl-ThPP + CO2 (R00621, EC 1.2.4.2). Catalysed by 2-oxoglutarate dehydrogenase E1 component: sucA (C7H73_08445). Then: 3-Carboxy-1-hydroxypropyl-ThPP + Enzyme N6-(lipoyl)lysine <=> [Dihydrolipoyllysine-residue succinyltransferase] S-succinyldihydrolipoyllysine + Thiamin diphosphate (R03316, EC 1.2.4.2). Catalysed by 2-oxoglutarate dehydrogenase E1 component: sucA. Alternatively: 2-Oxoglutarate + Enzyme N6-(lipoyl)lysine <=> [Dihydrolipoyllysine-residue succinyltransferase] S-succinyldihydrolipoyllysine + CO2 (R01700, EC 1.2.4.2). Catalysed by 2-oxoglutarate dehydrogenase E1 component: sucA.
Step 5: [Dihydrolipoyllysine-residue succinyltransferase] S-succinyldihydrolipoyllysine <=> Succinyl-CoA + Enzyme N6-(dihydrolipoyl)lysine. Succinyl-CoA + Enzyme N6-(dihydrolipoyl)lysine <=> CoA + [Dihydrolipoyllysine-residue succinyltransferase] S-succinyldihydrolipoyllysine (R02570, EC 2.3.1.61). Catalysed by 2-oxoglutarate dehydrogenase E2 component (dihydrolipoamide succinyltransferase): C7H73_08450.
Step 6: Enzyme N6-(dihydrolipoyl)lysine <=> Enzyme N6-(lipoyl)lysine. Enzyme N6-(dihydrolipoyl)lysine + NAD+ <=> Enzyme N6-(lipoyl)lysine + NADH + H+ (R07618, EC 1.8.1.4). Catalysed by dihydrolipoyl dehydrogenase: lpdA (C7H73_15165), lpdA (C7H73_10155), C7H73_10300, lpdA (C7H73_08455).
Step 7: Succinyl-CoA <=> Succinate. ATP + Succinate + CoA <=> ADP + Orthophosphate + Succinyl-CoA (R00405, EC 6.2.1.5). Catalysed by succinyl-CoA synthetase alpha subunit: C7H73_02980; succinyl-CoA synthetase beta subunit: C7H73_02985. Alternatively: Succinyl-CoA + Acetate <=> Acetyl-CoA + Succinate (R10343, EC 2.8.3.18). Catalysed by succinyl-CoA:acetate CoA-transferase: C7H73_01975.
Step 8: Succinate <=> Fumarate. Quinone + Succinate <=> Hydroquinone + Fumarate (R02164, EC 1.3.5.1). Catalysed by succinate dehydrogenase flavoprotein subunit: C7H73_07125; succinate dehydrogenase iron-sulfur subunit: sdhB (C7H73_07120); succinate dehydrogenase cytochrome b subunit: sdhC (C7H73_07135); succinate dehydrogenase membrane anchor subunit: sdhD (C7H73_07130).
Step 9: Fumarate <=> (S)-Malate. (S)-Malate <=> Fumarate + H2O (R01082, EC 4.2.1.2). Catalysed by fumarate hydratase, class I: C7H73_12425; fumarate hydratase, class II: fumC (C7H73_12420).
Step 10: (S)-Malate <=> Oxaloacetate. (S)-Malate + NAD+ <=> Oxaloacetate + NADH + H+ (R00342, EC 1.1.1.37). Catalysed by malate dehydrogenase: C7H73_07145.

[Pyruvate oxidation, pyruvate => acetyl-CoA (module M00307, complete in this genome)]
Step 1: Pyruvate + Thiamin diphosphate => 2-(alpha-Hydroxyethyl)thiamine diphosphate. Pyruvate + Thiamin diphosphate <=> 2-(alpha-Hydroxyethyl)thiamine diphosphate + CO2 (R00014, EC 1.2.4.1). Catalysed by pyruvate dehydrogenase E1 component: aceE (C7H73_10165).
Step 2: 2-(alpha-Hydroxyethyl)thiamine diphosphate + Enzyme N6-(lipoyl)lysine <=> [Dihydrolipoyllysine-residue acetyltransferase] S-acetyldihydrolipoyllysine + Thiamin diphosphate (R03270, EC 1.2.4.1). Catalysed by pyruvate dehydrogenase E1 component: aceE.
Step 3: [Dihydrolipoyllysine-residue acetyltransferase] S-acetyldihydrolipoyllysine <=> Acetyl-CoA + Enzyme N6-(dihydrolipoyl)lysine. Acetyl-CoA + Enzyme N6-(dihydrolipoyl)lysine <=> CoA + [Dihydrolipoyllysine-residue acetyltransferase] S-acetyldihydrolipoyllysine (R02569, EC 2.3.1.12). Catalysed by pyruvate dehydrogenase E2 component (dihydrolipoyllysine-residue acetyltransferase): aceF (C7H73_10160).
  Alternative to steps 1-3: Pyruvate => Acetyl-CoA. Pyruvate + CoA + NAD+ <=> Acetyl-CoA + CO2 + NADH + H+ (R00209, EC 1.2.1.104). Catalysed by pyruvate dehydrogenase E1 component: aceE; dihydrolipoyl dehydrogenase: lpdA, C7H73_10300; pyruvate dehydrogenase E2 component (dihydrolipoyllysine-residue acetyltransferase): aceF.
Step 4: Enzyme N6-(dihydrolipoyl)lysine <=> Enzyme N6-(lipoyl)lysine. Reaction R07618 (lpdA, C7H73_10300), as in step 6 of module M00009.

[Further reactions]
  Oxaloacetate => Phosphoenolpyruvate. GTP + Oxaloacetate <=> GDP + Phosphoenolpyruvate + CO2 (R00431, EC 4.1.1.32). Catalysed by phosphoenolpyruvate carboxykinase (GTP): C7H73_02085.
  Oxaloacetate => Phosphoenolpyruvate. ITP + Oxaloacetate <=> IDP + Phosphoenolpyruvate + CO2 (R00726, EC 4.1.1.32). Catalysed by phosphoenolpyruvate carboxykinase (GTP): C7H73_02085.

[Modules complete in this genome]
  Citrate cycle, first carbon oxidation, oxaloacetate => 2-oxoglutarate (M00010)
  Citrate cycle, second carbon oxidation, 2-oxoglutarate => oxaloacetate (M00011)
  Gluconeogenesis, oxaloacetate => fructose-6P (M00003)
  Citrate cycle (TCA cycle, Krebs cycle) (M00009)
  Pyruvate oxidation, pyruvate => acetyl-CoA (M00307)
  Methylcitrate cycle (M00982)
